Organism: Micromonospora siamensis. Proteins placed by automatic annotation (unreviewed entries).

Sub-pathway: phosphatidate from CDP-diacylglycerol
Step 1 of 1: CDP-diacylglycerol diphosphatase (EC 3.6.1.26). Genes: GA0074704_1908 (A0A1C5HKL3)
  a CDP-1,2-diacyl-sn-glycerol + H2O = a 1,2-diacyl-sn-glycero-3-phosphate + CMP + 2 H(+) [RHEA:15221]

Pathway: CDP-diacylglycerol degradation (phospholipid metabolism) in Micromonospora siamensis.
